One subsystem of AGORA2 Helicobacter cinaedi CCUG 18818, a genome-scale metabolic model of Helicobacter cinaedi CCUG 18818, version 2.01: 4 reactions and 2 genes.
Reactions are grouped by the subsystem they have in other AGORA2 strains.

1. Chloramphenicol Microbiota nitroreduction
   Chloramphenicol + H+ + NADPH <=> H2O + NADP+ + Nitrosochloramphenicol  (cytoplasm)
   Genes: 537971.5.1261.peg or 537971.5.1609.peg

2. Cytochrome Cbb3 oxidase (Ubiquinol), periplasmatic
   4 H+ [cytoplasm] + 0.5 O2 [cytoplasm] + Ubiquinol-8 [cytoplasm] => H2O [cytoplasm] + 4 H+ [periplasm] + Ubiquinone-8 [cytoplasm]

3. Clonazepam Microbiota nitroreduction
   Clonazepam + 3 H+ + 3 NADPH <=> 7-Aminoclonazepam + 2 H2O + 3 NADP+  (cytoplasm)
   Genes: 537971.5.1261.peg or 537971.5.1609.peg

4. Nitrazepam Microbiota nitroreduction
   3 H+ + 3 NADPH + Nitrazepam, Benzalin, Neozepam <=> 7-Amino Nitrozepam + 2 H2O + 3 NADP+  (cytoplasm)
   Genes: 537971.5.1261.peg or 537971.5.1609.peg

Genes: 537971.5.1261.peg, 537971.5.1609.peg

Subsystem: Drug metabolism